Organism: Cucumis sativus
Source: MapMan bin assignment (MapMan store resource 536)

Genes assigned to this bin (1):
- csav3_5g005370

MapMan bin: RNA biosynthesis > RNA polymerase II-dependent transcription > transcription initiation > TFIIh basal transcription factor complex > core module > component SSL1
Identifier: 15.3.3.5.1.2
Parent bin: RNA biosynthesis > RNA polymerase II-dependent transcription > transcription initiation > TFIIh basal transcription factor complex > core module
